One subsystem of Minicystis-rosea (paromita98/RECONSTRUCTION-OF-GENOME-SCALE-METABOLIC-MODEL), a genome-scale metabolic model of Minicystis rosea: 55 reactions and 4 genes.

- CoA + 3-Oxoadipyl-CoA → Acetyl-CoA + Succinyl-CoA in the cytosol. Succinyl-CoA:acetyl-CoA C-acyltransferase (EC 2.3.1.16), encoded by NZ_CP016211_1_11582027_11580759 or NZ_CP016211_1_11746263_11747450.
- Acetyl-CoA + Propionyl-CoA ⇌ CoA + 2-Methylacetoacetyl-CoA in the cytosol. acetyl-CoA:propanoyl-CoA 2-C-acetyltransferase (EC 2.3.1.16), encoded by NZ_CP016211_1_11582027_11580759 or NZ_CP016211_1_11746263_11747450.
- Acetyl-CoA + Butyryl-CoA ⇌ CoA + 3-Oxohexanoyl-CoA in the cytosol. butanoyl-CoA:acetyl-CoA C-butanoyltransferase (EC 2.3.1.16, 2.3.1.9), encoded by NZ_CP016211_1_11582027_11580759 or NZ_CP016211_1_11746263_11747450.
- NAD + (S)-Hydroxyhexanoyl-CoA ⇌ H+ + NADH + 3-Oxohexanoyl-CoA in the cytosol. (S)-Hydroxyhexanoyl-CoA:NAD+ oxidoreductase (EC 1.1.1.35), encoded by NZ_CP016211_1_11580693_11578555 or NZ_CP016211_1_3588381_3586222.
- Acetyl-CoA + Octanoyl-CoA ⇌ CoA + 3-Oxodecanoyl-CoA in the cytosol. Octanoyl-CoA:acetyl-CoA C-acyltransferase (EC 2.3.1.16), encoded by NZ_CP016211_1_11582027_11580759 or NZ_CP016211_1_11746263_11747450.
- NAD + (S)-Hydroxydecanoyl-CoA ⇌ H+ + NADH + 3-Oxodecanoyl-CoA in the cytosol. (S)-Hydroxydecanoyl-CoA:NAD+ oxidoreductase (EC 1.1.1.35), encoded by NZ_CP016211_1_11580693_11578555 or NZ_CP016211_1_3588381_3586222.
- Acetyl-CoA + Myristoyl-CoA ⇌ CoA + 3-Oxopalmitoyl-CoA in the cytosol. myristoyl-CoA:acetylCoA C-myristoyltransferase (EC 2.3.1.16), encoded by NZ_CP016211_1_11582027_11580759 or NZ_CP016211_1_11746263_11747450.
- NAD + (S)-3-Hydroxyhexadecanoyl-CoA ⇌ H+ + NADH + 3-Oxopalmitoyl-CoA in the cytosol. (S)-3-Hydroxyhexadecanoyl-CoA:NAD+ oxidoreductase (EC 1.1.1.35), encoded by NZ_CP016211_1_11580693_11578555 or NZ_CP016211_1_3588381_3586222.
- Acetyl-CoA + Decanoyl-CoA ⇌ CoA + 3-Oxododecanoyl-CoA in the cytosol. Decanoyl-CoA:acetyl-CoA C-acyltransferase (EC 2.3.1.16), encoded by NZ_CP016211_1_11582027_11580759 or NZ_CP016211_1_11746263_11747450.
- NAD + (S)-3-Hydroxydodecanoyl-CoA ⇌ H+ + NADH + 3-Oxododecanoyl-CoA in the cytosol. (S)-3-Hydroxydodecanoyl-CoA:NAD+ oxidoreductase (EC 1.1.1.35), encoded by NZ_CP016211_1_11580693_11578555 or NZ_CP016211_1_3588381_3586222.
- Acetyl-CoA + Hexanoyl-CoA ⇌ CoA + 3-Oxooctanoyl-CoA in the cytosol. Hexanoyl-CoA:acetyl-CoA C-acyltransferase (EC 2.3.1.16), encoded by NZ_CP016211_1_11582027_11580759 or NZ_CP016211_1_11746263_11747450.
- NAD + (S)-Hydroxyoctanoyl-CoA ⇌ H+ + NADH + 3-Oxooctanoyl-CoA in the cytosol. (S)-Hydroxyoctanoyl-CoA:NAD+ oxidoreductase (EC 1.1.1.35), encoded by NZ_CP016211_1_11580693_11578555 or NZ_CP016211_1_3588381_3586222.
- CoA + Benzoyl acetyl-CoA ⇌ H+ + Acetyl-CoA + Benzoyl-CoA in the cytosol. rxn03796 (EC 2.3.1.16), encoded by NZ_CP016211_1_11582027_11580759 or NZ_CP016211_1_11746263_11747450.
- Acetyl-CoA + Acyl-CoA ⇌ CoA + 3-Oxoacyl-CoA in the cytosol. Acyl-CoA:acetyl-CoA C-acyltransferase (EC 2.3.1.16), encoded by NZ_CP016211_1_11582027_11580759 or NZ_CP016211_1_11746263_11747450.
- NAD + (S)-3-Hydroxyacyl-CoA ⇌ H+ + NADH + 3-Oxoacyl-CoA in the cytosol. (3S)-3-Hydroxyacyl-CoA:NAD+ oxidoreductase (EC 1.1.1.35), encoded by NZ_CP016211_1_11580693_11578555 or NZ_CP016211_1_3588381_3586222.
- Acetyl-CoA + Lauroyl-CoA ⇌ CoA + 3-Oxotetradecanoyl-CoA in the cytosol. Lauroyl-CoA:acetyl-CoA C-acyltransferase (EC 2.3.1.16), encoded by NZ_CP016211_1_11582027_11580759 or NZ_CP016211_1_11746263_11747450.
- H+ + NADH + 3-Oxotetradecanoyl-CoA → NAD + (S)-3-Hydroxytetradecanoyl-CoA in the cytosol. (S)-3-Hydroxytetradecanoyl-CoA:NAD+ oxidoreductase (EC 1.1.1.35), encoded by NZ_CP016211_1_11580693_11578555 or NZ_CP016211_1_3588381_3586222.
- Acetyl-CoA + OPC6-CoA ⇌ CoA + 3-Oxo-OPC8-CoA in the cytosol. rxn07681 (EC 2.3.1.16), encoded by NZ_CP016211_1_11582027_11580759 or NZ_CP016211_1_11746263_11747450.
- NAD + 3-Hydroxy-OPC8-CoA ⇌ H+ + NADH + 3-Oxo-OPC8-CoA in the cytosol. rxn07680 (EC 1.1.1.35), encoded by NZ_CP016211_1_11580693_11578555 or NZ_CP016211_1_3588381_3586222.
- Acetyl-CoA + OPC4-CoA ⇌ CoA + 3-Oxo-OPC6-CoA in the cytosol. rxn07685 (EC 2.3.1.16), encoded by NZ_CP016211_1_11582027_11580759 or NZ_CP016211_1_11746263_11747450.
- NAD + 3-Hydroxy-OPC6-CoA ⇌ H+ + NADH + 3-Oxo-OPC6-CoA in the cytosol. rxn07684 (EC 1.1.1.35), encoded by NZ_CP016211_1_11580693_11578555 or NZ_CP016211_1_3588381_3586222.
- Acetyl-CoA + (+)-7-Isojasmonic acid CoA ⇌ CoA + 3-Oxo-OPC4-CoA in the cytosol. rxn07689 (EC 2.3.1.16), encoded by NZ_CP016211_1_11582027_11580759 or NZ_CP016211_1_11746263_11747450.
- NAD + 3-Hydroxy-OPC4-CoA ⇌ H+ + NADH + 3-Oxo-OPC4-CoA in the cytosol. rxn07688 (EC 1.1.1.35), encoded by NZ_CP016211_1_11580693_11578555 or NZ_CP016211_1_3588381_3586222.
- Acetyl-CoA + (4Z,7Z,10Z,13Z,16Z,19Z)-Docosahexaenoyl-CoA ⇌ CoA + (6Z,9Z,12Z,15Z,18Z,21Z)-3-Oxotetracosahexa-6,9,12,15,18,21-enoyl-CoA in the cytosol. rxn07727 (EC 2.3.1.16), encoded by NZ_CP016211_1_11582027_11580759 or NZ_CP016211_1_11746263_11747450.
- Acetyl-CoA + (4Z,7Z,10Z,13Z,16Z)-Docosapentaenoyl-CoA ⇌ CoA + (6Z,9Z,12Z,15Z,18Z)-3-Oxotetracosapenta-6,9,12,15,18-enoyl-CoA in the cytosol. rxn07743 (EC 2.3.1.16), encoded by NZ_CP016211_1_11582027_11580759 or NZ_CP016211_1_11746263_11747450.
- CoA + 7-Methyl-3-oxo-6-octenoyl-CoA ⇌ Acetyl-CoA + 5-Methylhex-4-enoyl-CoA in the cytosol. 7-methyl-3-oxo-6-octenoyl-CoA:acetyl-CoA C-acyltransferase (EC 2.3.1.16), encoded by NZ_CP016211_1_11582027_11580759 or NZ_CP016211_1_11746263_11747450.
- CoA + 5-Methyl-3-oxo-4-hexenoyl-CoA ⇌ H+ + Acetyl-CoA + Dimethylacryloyl-CoA in the cytosol. 3-methylcrotonyl-CoA:acetyl-CoA C-acyltransferase (EC 2.3.1.16), encoded by NZ_CP016211_1_11582027_11580759 or NZ_CP016211_1_11746263_11747450.
- NAD + DHA ⇌ H+ + NADH + Androstenedione in the cytosol. 3beta-Hydroxyandrost-5-en-17-one:NAD+ 3-oxidoreductase/delta5-delta-4 isomerase (EC 1.1.1.145), no gene assigned.
- NADP + DHA ⇌ H+ + NADPH + Androstenedione in the cytosol. 3beta-Hydroxyandrost-5-en-17-one:NADP+ 3-oxidoreductase (EC 1.1.1.145), no gene assigned.
- NAD + (S)-3-Hydroxybutyryl-CoA ⇌ H+ + NADH + Acetoacetyl-CoA in the cytosol. (S)-3-Hydroxybutanoyl-CoA:NAD+ oxidoreductase (EC 1.1.1.35), encoded by NZ_CP016211_1_11580693_11578555 or NZ_CP016211_1_3588381_3586222.
- NAD + Pregnenolone ⇌ H+ + NADH + Progesterone in the cytosol. Pregnenolone:NAD+ 3-oxidoreductase (EC 1.1.1.145), no gene assigned.
- NADP + Pregnenolone ⇌ H+ + NADPH + Progesterone in the cytosol. Pregnenolone:NADP+ 3-oxidoreductase (EC 1.1.1.145), no gene assigned.
- H+ + NADH + Testosterone ⇌ NAD + Androstenediol in the cytosol. Testosterone delta5-delat4-isomerase (EC 1.1.1.145), no gene assigned.
- H+ + NADPH + Testosterone ⇌ NADP + Androstenediol in the cytosol. Testosterone delta5-delat4-isomerase (EC 1.1.1.145), no gene assigned.
- H+ + NADH + Cortisol ⇌ NAD + 11beta,17alpha,21-Trihydroxypregnenolone in the cytosol. Cortisol delta5-delat4-isomerase (EC 1.1.1.145), no gene assigned.
- H+ + NADPH + Cortisol ⇌ NADP + 11beta,17alpha,21-Trihydroxypregnenolone in the cytosol. Cortisol delta5-delat4-isomerase (EC 1.1.1.145), no gene assigned.
- NAD + 3beta-Hydroxy-delta5-steroid ⇌ H+ + NADH + 3-Oxo-delta5-steroid in the cytosol. 3beta-Hydroxy-delta5-steroid:NAD+ 3-oxidoreductase (EC 1.1.1.145), no gene assigned.
- NAD + 17alpha-Hydroxypregnenolone ⇌ H+ + NADH + 17alpha-Hydroxyprogesterone in the cytosol. 17alpha-Hydroxypregnenolone:NAD+ 3-oxidoreductase (EC 1.1.1.145), no gene assigned.
- NADP + 17alpha-Hydroxypregnenolone ⇌ H+ + NADPH + 17alpha-Hydroxyprogesterone in the cytosol. 17alpha-Hydroxypregnenolone:NADP+ 3-oxidoreductase (EC 1.1.1.145), no gene assigned.
- NAD + 21-Hydroxypregnenolone ⇌ H+ + NADH + DOC in the cytosol. 21-Hydroxypregnenolone:NAD+ 3-oxidoreductase (EC 1.1.1.145), no gene assigned.
- NADP + 21-Hydroxypregnenolone ⇌ H+ + NADPH + DOC in the cytosol. 21-Hydroxypregnenolone:NADP+ 3-oxidoreductase (EC 1.1.1.145), no gene assigned.
- H+ + NADH + 4-Androsten-16alpha-ol-3,17-dione ⇌ NAD + 16alpha-Hydroxydehydroepiandrosterone in the cytosol. 16alpha-Hydroxyandrost-4-ene-3,17-dione delta5-delat4-isomerase (EC 1.1.1.145), no gene assigned.
- H+ + NADPH + 4-Androsten-16alpha-ol-3,17-dione ⇌ NADP + 16alpha-Hydroxydehydroepiandrosterone in the cytosol. 16alpha-Hydroxyandrost-4-ene-3,17-dione delta5-delat4-isomerase (EC 1.1.1.145), no gene assigned.
- NAD + 3alpha,7alpha,24-Trihydroxy-5beta-cholestanoyl-CoA ⇌ H+ + NADH + 3alpha,7alpha-Dihydroxy-5beta-24-oxocholestanoyl-CoA in the cytosol. 3alpha,7alpha,24-trihydroxy-5beta-cholestanoyl-CoA:NAD+ oxidoreductase (EC 1.1.1.35), encoded by NZ_CP016211_1_11580693_11578555 or NZ_CP016211_1_3588381_3586222.
- CoA + 3alpha,7alpha-Dihydroxy-5beta-24-oxocholestanoyl-CoA → Propionyl-CoA + Chenodeoxyglycocholoyl-CoA in the cytosol. acetyl-CoA C-acyltransferase, putative / 3-ketoacyl-CoA thiolase, putative (EC 2.3.1.16), encoded by NZ_CP016211_1_11582027_11580759 or NZ_CP016211_1_11746263_11747450.
- NAD + 3alpha,7alpha,12alpha,24-Tetrahydroxy-5beta-cholestanoyl-CoA ⇌ H+ + NADH + 3alpha,7alpha,12alpha-Trihydroxy-5beta-24-oxocholestanoyl-CoA in the cytosol. 3alpha,7alpha,12alpha,24-tetrahydroxy-5beta-cholestanoyl-CoA:NAD+ oxidoreductase (EC 1.1.1.35), encoded by NZ_CP016211_1_11580693_11578555 or NZ_CP016211_1_3588381_3586222.
- NAD + (24R,25R)-3alpha,7alpha,12alpha,24-Tetrahydroxy-5beta-cholestan-26- oyl-CoA ⇌ H+ + NADH + 3alpha,7alpha,12alpha-Trihydroxy-5beta-24-oxocholestanoyl-CoA in the cytosol. 3alpha,7alpha,12alpha,24-tetrahydroxy-5beta-cholestanoyl-CoA:NAD+ oxidoreductase (EC 1.1.1.35), encoded by NZ_CP016211_1_11580693_11578555 or NZ_CP016211_1_3588381_3586222.
- H+ + NADH + Cortodoxone ⇌ NAD + 17alpha,21-Dihydroxypregnenolone in the cytosol. 11-Deoxycortisol delta5-delat4-isomerase (EC 1.1.1.145), no gene assigned.
- H+ + NADPH + Cortodoxone ⇌ NADP + 17alpha,21-Dihydroxypregnenolone in the cytosol. 11-Deoxycortisol delta5-delat4-isomerase (EC 1.1.1.145), no gene assigned.
- NAD + (Hydroxymethylphenyl)succinyl-CoA ⇌ H+ + NADH + Benzoylsuccinyl-CoA in the cytosol. (3S)-3-Hydroxyacyl-CoA:NAD+ oxidoreductase (EC 1.1.1.35), encoded by NZ_CP016211_1_11580693_11578555 or NZ_CP016211_1_3588381_3586222.
- H+ + NADH + 3-Oxoadipyl-CoA → NAD + (3S)-3-Hydroxyadipyl-CoA in the cytosol. (S)-3-hydroxyacyl-CoA:NAD+ oxidoreductase (EC 1.1.1.35), encoded by NZ_CP016211_1_11580693_11578555 or NZ_CP016211_1_3588381_3586222.
- NAD + 3-Hydroxy-5-methylhex-4-enoyl-CoA ⇌ H+ + NADH + 5-Methyl-3-oxo-4-hexenoyl-CoA in the cytosol. 3-hydroxy-5-methylhex-4-enoyl-CoA:NAD+ oxidoreductase (EC 1.1.1.35), encoded by NZ_CP016211_1_11580693_11578555 or NZ_CP016211_1_3588381_3586222.
- NAD + (S)-3-Hydroxyoctadecanoyl-CoA → H+ + NADH + 3-Oxostearoyl-CoA in the cytosol. 3-hydroxyacyl-CoA dehydrogenase (3-oxooctadecanoyl-CoA) (EC 1.1.1.35), encoded by NZ_CP016211_1_11580693_11578555 or NZ_CP016211_1_3588381_3586222.
- CoA + 3-Oxostearoyl-CoA → H+ + Acetyl-CoA + Palmitoyl-CoA in the cytosol. 3-ketoacyl-CoA thiolase (EC 2.3.1.16), encoded by NZ_CP016211_1_11582027_11580759 or NZ_CP016211_1_11746263_11747450.
- NAD + (2R)-3-hydroxy-2-methylpropanoate ⇌ H+ + NADH + (2S)-2-methyl-3-oxopropanoate in the cytosol. 3-Hydroxy-2-methylpropanoate:NAD+ oxidoreductase (EC 1.1.1.35), encoded by NZ_CP016211_1_11580693_11578555 or NZ_CP016211_1_3588381_3586222.

Genes: NZ_CP016211_1_11582027_11580759, NZ_CP016211_1_11746263_11747450, NZ_CP016211_1_11580693_11578555, NZ_CP016211_1_3588381_3586222

Subsystem: androstenedione degradation